Pathway: Aminoacyl-tRNA biosynthesis - Thermosphaera aggregans
KEGG pathway tag00970
Organism: Thermosphaera aggregans (Prokaryotes > Archaea > Thermoproteota > Thermosphaera)
The steps and any description are KEGG's general ones. This genome's genes are matched to them by orthology.
Class: Genetic Information Processing > Translation

[Reactions]
L-Tyrosine => L-Tyrosyl-tRNA(Tyr). ATP + L-Tyrosine + tRNA(Tyr) <=> AMP + Diphosphate + L-Tyrosyl-tRNA(Tyr) (R02918, EC 6.1.1.1). Catalysed by tyrosyl-tRNA synthetase: Tagg_1229.
L-Alanine => L-Alanyl-tRNA. ATP + L-Alanine + tRNA(Ala) <=> AMP + Diphosphate + L-Alanyl-tRNA (R03038, EC 6.1.1.7). Catalysed by alanyl-tRNA synthetase: Tagg_0943, Tagg_0979.
L-Arginine => L-Arginyl-tRNA(Arg). ATP + L-Arginine + tRNA(Arg) <=> AMP + Diphosphate + L-Arginyl-tRNA(Arg) (R03646, EC 6.1.1.19). Catalysed by arginyl-tRNA synthetase: Tagg_0453.
L-Aspartate => L-Aspartyl-tRNA(Asn). ATP + L-Aspartate + tRNA(Asn) <=> AMP + Diphosphate + L-Aspartyl-tRNA(Asn) (R03647, EC 6.1.1.23). Catalysed by nondiscriminating aspartyl-tRNA synthetase: Tagg_0704.
L-Asparagine => L-Asparaginyl-tRNA(Asn). ATP + L-Asparagine + tRNA(Asn) <=> AMP + Diphosphate + L-Asparaginyl-tRNA(Asn) (R03648, EC 6.1.1.22). Catalysed by asparaginyl-tRNA synthetase: Tagg_0268, Tagg_0660.
L-Cysteine => L-Cysteinyl-tRNA(Cys). ATP + L-Cysteine + tRNA(Cys) <=> AMP + Diphosphate + L-Cysteinyl-tRNA(Cys) (R03650, EC 6.1.1.16). Catalysed by cysteinyl-tRNA synthetase: Tagg_1086.
Glutaminyl-tRNA => L-Glutamyl-tRNA(Gln). Glutaminyl-tRNA + L-Glutamate + Orthophosphate + ADP <=> L-Glutamyl-tRNA(Gln) + L-Glutamine + ATP + H2O (R03905, EC 6.3.5.7). Catalysed by glutamyl-tRNA(Gln) amidotransferase subunit E: Tagg_0160; glutamyl-tRNA(Gln) amidotransferase subunit D: Tagg_0159.
Glycine => Glycyl-tRNA(Gly). ATP + Glycine + tRNA(Gly) <=> AMP + Diphosphate + Glycyl-tRNA(Gly) (R03654, EC 6.1.1.14). Catalysed by glycyl-tRNA synthetase: Tagg_1173.
L-Histidine => L-Histidyl-tRNA(His). ATP + L-Histidine + tRNA(His) <=> AMP + Diphosphate + L-Histidyl-tRNA(His) (R03655, EC 6.1.1.21). Catalysed by histidyl-tRNA synthetase: Tagg_0816.
L-Isoleucine => L-Isoleucyl-tRNA(Ile). ATP + L-Isoleucine + tRNA(Ile) <=> AMP + Diphosphate + L-Isoleucyl-tRNA(Ile) (R03656, EC 6.1.1.5). Catalysed by isoleucyl-tRNA synthetase: Tagg_0549.
L-Leucine => L-Leucyl-tRNA. ATP + L-Leucine + tRNA(Leu) <=> AMP + Diphosphate + L-Leucyl-tRNA (R03657, EC 6.1.1.4). Catalysed by leucyl-tRNA synthetase: Tagg_0541.
L-Lysine => L-Lysyl-tRNA. ATP + L-Lysine + tRNA(Lys) <=> AMP + Diphosphate + L-Lysyl-tRNA (R03658, EC 6.1.1.6). Catalysed by lysyl-tRNA synthetase, class I: Tagg_0543.
L-Methionine => L-Methionyl-tRNA. ATP + L-Methionine + tRNA(Met) <=> AMP + Diphosphate + L-Methionyl-tRNA (R03659, EC 6.1.1.10). Catalysed by methionyl-tRNA synthetase: Tagg_0487.
L-Phenylalanine => L-Phenylalanyl-tRNA(Phe). ATP + L-Phenylalanine + tRNA(Phe) <=> AMP + Diphosphate + L-Phenylalanyl-tRNA(Phe) (R03660, EC 6.1.1.20). Catalysed by phenylalanyl-tRNA synthetase alpha chain: Tagg_0293; phenylalanyl-tRNA synthetase beta chain: Tagg_0297.
L-Proline => L-Prolyl-tRNA(Pro). ATP + L-Proline + tRNA(Pro) <=> AMP + Diphosphate + L-Prolyl-tRNA(Pro) (R03661, EC 6.1.1.15). Catalysed by prolyl-tRNA synthetase: Tagg_0074.
L-Serine => L-Seryl-tRNA(Ser). ATP + L-Serine + tRNA(Ser) <=> AMP + Diphosphate + L-Seryl-tRNA(Ser) (R03662, EC 6.1.1.11). Catalysed by seryl-tRNA synthetase: Tagg_0680.
L-Threonine => L-Threonyl-tRNA(Thr). ATP + L-Threonine + tRNA(Thr) <=> AMP + Diphosphate + L-Threonyl-tRNA(Thr) (R03663, EC 6.1.1.3). Catalysed by threonyl-tRNA synthetase: Tagg_0761.
L-Tryptophan => L-Tryptophanyl-tRNA(Trp). ATP + L-Tryptophan + tRNA(Trp) <=> AMP + Diphosphate + L-Tryptophanyl-tRNA(Trp) (R03664, EC 6.1.1.2). Catalysed by tryptophanyl-tRNA synthetase: Tagg_1067.
L-Valine => L-Valyl-tRNA(Val). ATP + L-Valine + tRNA(Val) <=> AMP + Diphosphate + L-Valyl-tRNA(Val) (R03665, EC 6.1.1.9). Catalysed by valyl-tRNA synthetase: Tagg_1007.
L-Aspartate => L-Aspartyl-tRNA(Asp). tRNA(Asp) + L-Aspartate + ATP <=> L-Aspartyl-tRNA(Asp) + Diphosphate + AMP (R05577, EC 6.1.1.23). Catalysed by nondiscriminating aspartyl-tRNA synthetase: Tagg_0704.
L-Glutamate => L-Glutamyl-tRNA(Glu). tRNA(Glu) + L-Glutamate + ATP <=> L-Glutamyl-tRNA(Glu) + Diphosphate + AMP (R05578, EC 6.1.1.17). Catalysed by glutamyl-tRNA synthetase: Tagg_1385.
L-Serine => L-Seryl-tRNA(Sec). ATP + L-Serine + tRNA(Sec) <=> AMP + Diphosphate + L-Seryl-tRNA(Sec) (R08218, EC 6.1.1.11). Catalysed by seryl-tRNA synthetase: Tagg_0680.

[Other genes on the map]
Tagg_R0010: tRNA-Ala [K14218]
Tagg_R0037: tRNA-Ala [K14218]
Tagg_R0048: tRNA-Ala [K14218]
Tagg_R0017: tRNA-Arg [K14219]
Tagg_R0024: tRNA-Arg [K14219]
Tagg_R0025: tRNA-Arg [K14219]
Tagg_R0040: tRNA-Arg [K14219]
Tagg_R0041: tRNA-Arg [K14219]
Tagg_R0045: tRNA-Asn [K14220]
Tagg_R0028: tRNA-Cys [K14222]
Tagg_R0002: tRNA-Gln [K14223]
Tagg_R0018: tRNA-Trp [K14223]
Tagg_R0035: tRNA-Gln [K14223]
Tagg_R0016: tRNA-Glu [K14224]
Tagg_R0021: tRNA-Glu [K14224]
Tagg_R0007: tRNA-Gly [K14225]
Tagg_R0015: tRNA-Gly [K14225]
Tagg_R0022: tRNA-Gly [K14225]
Tagg_R0030: tRNA-His [K14226]
Tagg_R0006: tRNA-Ile [K14227]
Tagg_R0003: tRNA-Leu [K14228]
Tagg_R0020: tRNA-Leu [K14228]
Tagg_R0032: tRNA-Leu [K14228]
Tagg_R0033: tRNA-Leu [K14228]
Tagg_R0046: tRNA-Leu [K14228]
Tagg_R0001: tRNA-Lys [K14229]
Tagg_R0009: tRNA-Lys [K14229]
Tagg_R0029: tRNA-Met [K14230]
Tagg_R0042: tRNA-Met [K14230]
Tagg_R0014: tRNA-Phe [K14231]
Tagg_R0008: tRNA-Pro [K14232]
Tagg_R0012: tRNA-Pro [K14232]
Tagg_R0023: tRNA-Pro [K14232]
Tagg_R0013: tRNA-Ser [K14233]
Tagg_R0034: tRNA-Ser [K14233]
Tagg_R0044: tRNA-Ser [K14233]
Tagg_R0047: tRNA-Ser [K14233]
Tagg_R0011: tRNA-Thr [K14234]
Tagg_R0031: tRNA-Thr [K14234]
Tagg_R0039: tRNA-Thr [K14234]
Tagg_R0027: tRNA-Tyr [K14236]
Tagg_R0019: tRNA-Val [K14237]
Tagg_R0026: tRNA-Val [K14237]
Tagg_R0036: tRNA-Val [K14237]
[EC:6.3.5.7]
